# Cell wall organisation > callose

Organism: Populus trichocarpa
Source: MapMan bin assignment (PLAZA 5.0)

Cell wall organisation > callose > callose synthase (11):
LOC18094994, LOC18099014, LOC18104634, LOC7453821, LOC7460528, LOC7463606, LOC7464648, LOC7468731, LOC7471839, LOC7471885, LOC7483272

Cell wall organisation > callose > regulatory beta-1,3 glucanase (pdBG) (8):
LOC7459761 LOC18111222 LOC7493561 LOC7482904 LOC18106633 LOC7461366 LOC18097371 LOC7483251

Cell wall organisation > callose > regulatory beta-1,3 glucanase (BG_ppap) (2):
- LOC7455035 (glucan endo-1,3-beta-glucosidase 11)
- LOC7491407 (glucan endo-1,3-beta-glucosidase 11)

Identifier: 21.7
Parent bin: Cell wall organisation
Child terms with annotated genes: Cell wall organisation > callose > callose synthase (11); Cell wall organisation > callose > regulatory beta-1,3 glucanase (pdBG) (8); Cell wall organisation > callose > regulatory beta-1,3 glucanase (BG_ppap) (2)
